Molybdopterin biosynthesis in Pseudodesulfovibrio cashew

Class: Cofactor biosynthesis. Proteins placed by automatic annotation (unreviewed entries).

Member: molybdopterin synthase (EC 2.8.1.12). Genes: GM415_01485 (A0A6I6J8H2)
  2 [molybdopterin-synthase sulfur-carrier protein]-C-terminal-Gly-aminoethanethioate + cyclic pyranopterin phosphate + H2O = molybdopterin + 2 [molybdopterin-synthase sulfur-carrier protein]-C-terminal Gly-Gly + 2 H(+) [RHEA:26333]
Member: molybdopterin adenylyltransferase (EC 2.7.7.75). Genes: GM415_12600 (A0A6I6JTF3)
  molybdopterin + ATP + H(+) = adenylyl-molybdopterin + diphosphate [RHEA:31331]
Member: molybdopterin molybdotransferase (EC 2.10.1.1). Genes: GM415_00195 (A0A6I6J744), GM415_06490 (A0A6I6JGZ6), GM415_15690 (A0A6I6JKJ7), GM415_17140 (A0A6I6JNX6)
  adenylyl-molybdopterin + molybdate = Mo-molybdopterin + AMP + H(+) [RHEA:35047]
Member: GTP 3',8-cyclase (EC 4.1.99.22). Genes: moaA (GM415_01490, A0A6I6J7R2)
  GTP + AH2 + S-adenosyl-L-methionine = (8S)-3',8-cyclo-7,8-dihydroguanosine 5'-triphosphate + 5'-deoxyadenosine + L-methionine + A + H(+) [RHEA:49576]
Member: cyclic pyranopterin monophosphate synthase (EC 4.6.1.17). Genes: moaC (GM415_13075, A0A6I6JIP8)
  (8S)-3',8-cyclo-7,8-dihydroguanosine 5'-triphosphate = cyclic pyranopterin phosphate + diphosphate [RHEA:49580]
Other members. Genes: GM415_06555 (A0A6I6JAQ4)
